# Fatty acid biosynthesis - Listeria welshimeri
KEGG pathway lwe00061
Organism: Listeria welshimeri (Prokaryotes > Bacteria > Bacilli > Listeria)
Derived from the reference map by orthology, which does not show that the pathway is active here.
Class: Metabolism > Lipid metabolism

Fatty acid biosynthesis, elongation (module M00083, complete in this genome):
Step 1: Acetyl-[acyl-carrier protein] + Malonyl-[acyl-carrier protein] => Acetoacetyl-[acp]. Acetyl-[acyl-carrier protein] + Malonyl-[acyl-carrier protein] <=> Acetoacetyl-[acp] + CO2 + Acyl-carrier protein (R04355, EC 2.3.1.179). Catalysed by 3-oxoacyl-[acyl-carrier-protein] synthase II: fabF (lwe2218).
Step 2: Acetoacetyl-[acp] <=> (3R)-3-Hydroxybutanoyl-[acyl-carrier protein]. (3R)-3-Hydroxybutanoyl-[acyl-carrier protein] + NADP+ <=> Acetoacetyl-[acp] + NADPH + H+ (R04533, EC 1.1.1.100). Catalysed by 3-oxoacyl-[acyl-carrier protein] reductase: lwe1410, fabG (lwe1826), lwe2751.
Step 3: (3R)-3-Hydroxybutanoyl-[acyl-carrier protein] <=> But-2-enoyl-[acyl-carrier protein]. (3R)-3-Hydroxybutanoyl-[acyl-carrier protein] <=> But-2-enoyl-[acyl-carrier protein] + H2O (R04428, EC 4.2.1.59). Catalysed by 3-hydroxyacyl-[acyl-carrier-protein] dehydratase: fabZ (lwe2472).
Step 4: But-2-enoyl-[acyl-carrier protein] <=> Butyryl-[acp]. Butyryl-[acp] + NAD+ <=> But-2-enoyl-[acyl-carrier protein] + NADH + H+ (R04429, EC 1.3.1.9). Catalysed by enoyl-[acyl-carrier protein] reductase I: lwe0952; enoyl-[acyl-carrier protein] reductase II: lwe0809. Alternatively: Butyryl-[acp] + NADP+ <=> But-2-enoyl-[acyl-carrier protein] + NADPH + H+ (R04430, EC 1.3.1.10, 1.3.1.104). Catalysed by enoyl-[acyl-carrier protein] reductase I: lwe0952; enoyl-[acyl-carrier protein] reductase III: lwe1706.
Step 5: Butyryl-[acp] + Malonyl-[acyl-carrier protein] => 3-Oxohexanoyl-[acp]. Butyryl-[acp] + Malonyl-[acyl-carrier protein] <=> 3-Oxohexanoyl-[acp] + CO2 + Acyl-carrier protein (R04952, EC 2.3.1.179). Catalysed by 3-oxoacyl-[acyl-carrier-protein] synthase II: fabF.
Step 6: 3-Oxohexanoyl-[acp] <=> (3R)-3-Hydroxyhexanoyl-[acyl-carrier protein]. (3R)-3-Hydroxyhexanoyl-[acyl-carrier protein] + NADP+ <=> 3-Oxohexanoyl-[acp] + NADPH + H+ (R04953, EC 1.1.1.100). Catalysed by 3-oxoacyl-[acyl-carrier protein] reductase: lwe1410, fabG, lwe2751.
Step 7: (3R)-3-Hydroxyhexanoyl-[acyl-carrier protein] <=> trans-Hex-2-enoyl-[acp]. (3R)-3-Hydroxyhexanoyl-[acyl-carrier protein] <=> trans-Hex-2-enoyl-[acp] + H2O (R04954, EC 4.2.1.59). Catalysed by 3-hydroxyacyl-[acyl-carrier-protein] dehydratase: fabZ.
Step 8: trans-Hex-2-enoyl-[acp] <=> Hexanoyl-[acp]. Hexanoyl-[acp] + NAD+ <=> trans-Hex-2-enoyl-[acp] + NADH + H+ (R04955, EC 1.3.1.9). Catalysed by enoyl-[acyl-carrier protein] reductase I: lwe0952; enoyl-[acyl-carrier protein] reductase II: lwe0809. Alternatively: Hexanoyl-[acp] + NADP+ <=> trans-Hex-2-enoyl-[acp] + NADPH + H+ (R04956, EC 1.3.1.10, 1.3.1.104). Catalysed by enoyl-[acyl-carrier protein] reductase I: lwe0952; enoyl-[acyl-carrier protein] reductase III: lwe1706.
Step 9: Hexanoyl-[acp] + Malonyl-[acyl-carrier protein] => 3-Oxooctanoyl-[acp]. Hexanoyl-[acp] + Malonyl-[acyl-carrier protein] <=> 3-Oxooctanoyl-[acp] + CO2 + Acyl-carrier protein (R04957, EC 2.3.1.179). Catalysed by 3-oxoacyl-[acyl-carrier-protein] synthase II: fabF.
Step 10: 3-Oxooctanoyl-[acp] <=> (3R)-3-Hydroxyoctanoyl-[acyl-carrier protein]. (3R)-3-Hydroxyoctanoyl-[acyl-carrier protein] + NADP+ <=> 3-Oxooctanoyl-[acp] + NADPH + H+ (R04536, EC 1.1.1.100). Catalysed by 3-oxoacyl-[acyl-carrier protein] reductase: lwe1410, fabG, lwe2751.
Step 11: (3R)-3-Hydroxyoctanoyl-[acyl-carrier protein] <=> trans-Oct-2-enoyl-[acp]. (3R)-3-Hydroxyoctanoyl-[acyl-carrier protein] <=> trans-Oct-2-enoyl-[acp] + H2O (R04537, EC 4.2.1.59). Catalysed by 3-hydroxyacyl-[acyl-carrier-protein] dehydratase: fabZ.
Step 12: trans-Oct-2-enoyl-[acp] <=> Octanoyl-[acp]. Octanoyl-[acp] + NAD+ <=> trans-Oct-2-enoyl-[acp] + NADH + H+ (R04958, EC 1.3.1.9). Catalysed by enoyl-[acyl-carrier protein] reductase I: lwe0952; enoyl-[acyl-carrier protein] reductase II: lwe0809. Alternatively: Octanoyl-[acp] + NADP+ <=> trans-Oct-2-enoyl-[acp] + NADPH + H+ (R04959, EC 1.3.1.10, 1.3.1.104). Catalysed by enoyl-[acyl-carrier protein] reductase I: lwe0952; enoyl-[acyl-carrier protein] reductase III: lwe1706.
Step 13: Octanoyl-[acp] + Malonyl-[acyl-carrier protein] => 3-Oxodecanoyl-[acp]. Octanoyl-[acp] + Malonyl-[acyl-carrier protein] <=> 3-Oxodecanoyl-[acp] + CO2 + Acyl-carrier protein (R04960, EC 2.3.1.179). Catalysed by 3-oxoacyl-[acyl-carrier-protein] synthase II: fabF.
Step 14: 3-Oxodecanoyl-[acp] <=> (3R)-3-Hydroxydecanoyl-[acyl-carrier protein]. (3R)-3-Hydroxydecanoyl-[acyl-carrier protein] + NADP+ <=> 3-Oxodecanoyl-[acp] + NADPH (R04534, EC 1.1.1.100). Catalysed by 3-oxoacyl-[acyl-carrier protein] reductase: lwe1410, fabG, lwe2751.
Step 15: (3R)-3-Hydroxydecanoyl-[acyl-carrier protein] <=> trans-Dec-2-enoyl-[acp]. (3R)-3-Hydroxydecanoyl-[acyl-carrier protein] <=> trans-Dec-2-enoyl-[acp] + H2O (R04535, EC 4.2.1.59). Catalysed by 3-hydroxyacyl-[acyl-carrier-protein] dehydratase: fabZ.
Step 16: trans-Dec-2-enoyl-[acp] <=> Decanoyl-[acp]. Decanoyl-[acp] + NAD+ <=> trans-Dec-2-enoyl-[acp] + NADH + H+ (R04961, EC 1.3.1.9). Catalysed by enoyl-[acyl-carrier protein] reductase I: lwe0952; enoyl-[acyl-carrier protein] reductase II: lwe0809. Alternatively: Decanoyl-[acp] + NADP+ <=> trans-Dec-2-enoyl-[acp] + NADPH + H+ (R04962, EC 1.3.1.10, 1.3.1.104). Catalysed by enoyl-[acyl-carrier protein] reductase I: lwe0952; enoyl-[acyl-carrier protein] reductase III: lwe1706.
Step 17: Decanoyl-[acp] + Malonyl-[acyl-carrier protein] => 3-Oxododecanoyl-[acp]. Decanoyl-[acp] + Malonyl-[acyl-carrier protein] <=> 3-Oxododecanoyl-[acp] + CO2 + Acyl-carrier protein (R04963, EC 2.3.1.179). Catalysed by 3-oxoacyl-[acyl-carrier-protein] synthase II: fabF.
Step 18: 3-Oxododecanoyl-[acp] <=> (3R)-3-Hydroxydodecanoyl-[acyl-carrier protein]. (3R)-3-Hydroxydodecanoyl-[acyl-carrier protein] + NADP+ <=> 3-Oxododecanoyl-[acp] + NADPH + H+ (R04964, EC 1.1.1.100). Catalysed by 3-oxoacyl-[acyl-carrier protein] reductase: lwe1410, fabG, lwe2751.
Step 19: (3R)-3-Hydroxydodecanoyl-[acyl-carrier protein] <=> trans-Dodec-2-enoyl-[acp]. (3R)-3-Hydroxydodecanoyl-[acyl-carrier protein] <=> trans-Dodec-2-enoyl-[acp] + H2O (R04965, EC 4.2.1.59). Catalysed by 3-hydroxyacyl-[acyl-carrier-protein] dehydratase: fabZ.
Step 20: trans-Dodec-2-enoyl-[acp] <=> Dodecanoyl-[acyl-carrier protein]. Dodecanoyl-[acyl-carrier protein] + NAD+ <=> trans-Dodec-2-enoyl-[acp] + NADH + H+ (R04724, EC 1.3.1.9). Catalysed by enoyl-[acyl-carrier protein] reductase I: lwe0952; enoyl-[acyl-carrier protein] reductase II: lwe0809. Alternatively: Dodecanoyl-[acyl-carrier protein] + NADP+ <=> trans-Dodec-2-enoyl-[acp] + NADPH + H+ (R04725, EC 1.3.1.10, 1.3.1.104). Catalysed by enoyl-[acyl-carrier protein] reductase I: lwe0952; enoyl-[acyl-carrier protein] reductase III: lwe1706.
Step 21: Dodecanoyl-[acyl-carrier protein] + Malonyl-[acyl-carrier protein] => 3-Oxotetradecanoyl-[acp]. Dodecanoyl-[acyl-carrier protein] + Malonyl-[acyl-carrier protein] <=> 3-Oxotetradecanoyl-[acp] + CO2 + Acyl-carrier protein (R04726, EC 2.3.1.179). Catalysed by 3-oxoacyl-[acyl-carrier-protein] synthase II: fabF.
Step 22: 3-Oxotetradecanoyl-[acp] <=> (3R)-3-Hydroxytetradecanoyl-[acyl-carrier protein]. (3R)-3-Hydroxytetradecanoyl-[acyl-carrier protein] + NADP+ <=> 3-Oxotetradecanoyl-[acp] + NADPH + H+ (R04566, EC 1.1.1.100). Catalysed by 3-oxoacyl-[acyl-carrier protein] reductase: lwe1410, fabG, lwe2751.
Step 23: (3R)-3-Hydroxytetradecanoyl-[acyl-carrier protein] <=> trans-Tetradec-2-enoyl-[acp]. (3R)-3-Hydroxytetradecanoyl-[acyl-carrier protein] <=> trans-Tetradec-2-enoyl-[acp] + H2O (R04568, EC 4.2.1.59). Catalysed by 3-hydroxyacyl-[acyl-carrier-protein] dehydratase: fabZ.
Step 24: trans-Tetradec-2-enoyl-[acp] <=> Tetradecanoyl-[acp]. Tetradecanoyl-[acp] + NAD+ <=> trans-Tetradec-2-enoyl-[acp] + NADH + H+ (R04966, EC 1.3.1.9). Catalysed by enoyl-[acyl-carrier protein] reductase I: lwe0952; enoyl-[acyl-carrier protein] reductase II: lwe0809. Alternatively: Tetradecanoyl-[acp] + NADP+ <=> trans-Tetradec-2-enoyl-[acp] + NADPH + H+ (R04967, EC 1.3.1.10, 1.3.1.104). Catalysed by enoyl-[acyl-carrier protein] reductase I: lwe0952; enoyl-[acyl-carrier protein] reductase III: lwe1706.
Step 25: Tetradecanoyl-[acp] + Malonyl-[acyl-carrier protein] => 3-Oxohexadecanoyl-[acp]. Tetradecanoyl-[acp] + Malonyl-[acyl-carrier protein] <=> 3-Oxohexadecanoyl-[acp] + CO2 + Acyl-carrier protein (R04968, EC 2.3.1.179). Catalysed by 3-oxoacyl-[acyl-carrier-protein] synthase II: fabF.
Step 26: 3-Oxohexadecanoyl-[acp] <=> (3R)-3-Hydroxypalmitoyl-[acyl-carrier protein]. (3R)-3-Hydroxypalmitoyl-[acyl-carrier protein] + NADP+ <=> 3-Oxohexadecanoyl-[acp] + NADPH + H+ (R04543, EC 1.1.1.100). Catalysed by 3-oxoacyl-[acyl-carrier protein] reductase: lwe1410, fabG, lwe2751.
Step 27: (3R)-3-Hydroxypalmitoyl-[acyl-carrier protein] <=> trans-Hexadec-2-enoyl-[acp]. (3R)-3-Hydroxypalmitoyl-[acyl-carrier protein] <=> trans-Hexadec-2-enoyl-[acp] + H2O (R04544, EC 4.2.1.59). Catalysed by 3-hydroxyacyl-[acyl-carrier-protein] dehydratase: fabZ.
Step 28: trans-Hexadec-2-enoyl-[acp] <=> Hexadecanoyl-[acp]. Hexadecanoyl-[acp] + NAD+ <=> trans-Hexadec-2-enoyl-[acp] + NADH + H+ (R04969, EC 1.3.1.9). Catalysed by enoyl-[acyl-carrier protein] reductase I: lwe0952; enoyl-[acyl-carrier protein] reductase II: lwe0809. Alternatively: Hexadecanoyl-[acp] + NADP+ <=> trans-Hexadec-2-enoyl-[acp] + NADPH + H+ (R04970, EC 1.3.1.10, 1.3.1.104). Catalysed by enoyl-[acyl-carrier protein] reductase I: lwe0952; enoyl-[acyl-carrier protein] reductase III: lwe1706.

Fatty acid biosynthesis, initiation (module M00082, complete in this genome):
Step 1: Acetyl-CoA <=> Malonyl-CoA. ATP + Acetyl-CoA + HCO3- <=> ADP + Orthophosphate + Malonyl-CoA (R00742, EC 6.4.1.2). Catalysed by acetyl-CoA carboxylase, biotin carboxylase subunit: accC (lwe1372); acetyl-CoA carboxylase carboxyl transferase subunit alpha: accA (lwe1585); acetyl-CoA carboxylase carboxyl transferase subunit beta: accD (lwe1586); acetyl-CoA carboxylase biotin carboxyl carrier protein: lwe1371.
Step 2: Malonyl-CoA => Malonyl-[acyl-carrier protein]. Malonyl-CoA + Acyl-carrier protein <=> CoA + Malonyl-[acyl-carrier protein] (R01626, EC 2.3.1.39). Catalysed by [acyl-carrier-protein] S-malonyltransferase: fabD (lwe1827).
Step 3: From the substrate of step 1: Acetyl-CoA => Acetyl-[acyl-carrier protein]. Reaction R01624. No gene is listed for this step.
Step 4: Acetyl-[acyl-carrier protein] + Malonyl-[acyl-carrier protein] => Acetoacetyl-[acp]. Reaction R04355 (fabF), as in step 1 of module M00083.
* Alternative to steps 3-4: Acetyl-CoA + Malonyl-[acyl-carrier protein] => Acetoacetyl-[acp]. Acetyl-CoA + Malonyl-[acyl-carrier protein] <=> Acetoacetyl-[acp] + CoA + CO2 (R10707, EC 2.3.1.180). Catalysed by 3-oxoacyl-[acyl-carrier-protein] synthase III: fabH (lwe2219).

Further reactions:
* Acyl-[acyl-carrier protein] + Malonyl-[acyl-carrier protein] => 3-Oxoacyl-[acyl-carrier protein]. Acyl-[acyl-carrier protein] + Malonyl-[acyl-carrier protein] <=> 3-Oxoacyl-[acyl-carrier protein] + CO2 + Acyl-carrier protein (R02768, EC 2.3.1.179). Catalysed by 3-oxoacyl-[acyl-carrier-protein] synthase II: fabF.
* 3-Oxoacyl-[acyl-carrier protein] <=> (3R)-3-Hydroxyacyl-[acyl-carrier protein]. (3R)-3-Hydroxyacyl-[acyl-carrier protein] + NADP+ <=> 3-Oxoacyl-[acyl-carrier protein] + NADPH + H+ (R02767, EC 1.1.1.100). Catalysed by 3-oxoacyl-[acyl-carrier protein] reductase: lwe1410, fabG, lwe2751.
* (3R)-3-Hydroxyacyl-[acyl-carrier protein] <=> trans-2,3-Dehydroacyl-[acyl-carrier protein]. (3R)-3-Hydroxyacyl-[acyl-carrier protein] <=> trans-2,3-Dehydroacyl-[acyl-carrier protein] + H2O (R10208, EC 4.2.1.59). Catalysed by 3-hydroxyacyl-[acyl-carrier-protein] dehydratase: fabZ.
* trans-2,3-Dehydroacyl-[acyl-carrier protein] <=> Acyl-[acyl-carrier protein]. Acyl-[acyl-carrier protein] + NAD+ <=> trans-2,3-Dehydroacyl-[acyl-carrier protein] + NADH + H+ (R01403, EC 1.3.1.9). Catalysed by enoyl-[acyl-carrier protein] reductase I: lwe0952; enoyl-[acyl-carrier protein] reductase II: lwe0809.
* trans-2,3-Dehydroacyl-[acyl-carrier protein] <=> Acyl-[acyl-carrier protein]. Acyl-[acyl-carrier protein] + NADP+ <=> trans-2,3-Dehydroacyl-[acyl-carrier protein] + NADPH + H+ (R01404, EC 1.3.1.10, 1.3.1.104). Catalysed by enoyl-[acyl-carrier protein] reductase I: lwe0952; enoyl-[acyl-carrier protein] reductase III: lwe1706.
* Hexadecanoyl-[acp] + Malonyl-[acyl-carrier protein] => 3-Oxostearoyl-[acp]. Hexadecanoyl-[acp] + Malonyl-[acyl-carrier protein] <=> 3-Oxostearoyl-[acp] + Acyl-carrier protein + CO2 (R07762, EC 2.3.1.179). Catalysed by 3-oxoacyl-[acyl-carrier-protein] synthase II: fabF.
* 3-Oxostearoyl-[acp] <=> (3R)-3-Hydroxyoctadecanoyl-[acyl-carrier protein]. 3-Oxostearoyl-[acp] + NADPH + H+ <=> (3R)-3-Hydroxyoctadecanoyl-[acyl-carrier protein] + NADP+ (R07763, EC 1.1.1.100). Catalysed by 3-oxoacyl-[acyl-carrier protein] reductase: lwe1410, fabG, lwe2751.
* (3R)-3-Hydroxyoctadecanoyl-[acyl-carrier protein] <=> (2E)-Octadecenoyl-[acp]. (3R)-3-Hydroxyoctadecanoyl-[acyl-carrier protein] <=> (2E)-Octadecenoyl-[acp] + H2O (R07764, EC 2.3.1.-, 4.2.1.-). Catalysed by 3-hydroxyacyl-[acyl-carrier-protein] dehydratase: fabZ.
* (2E)-Octadecenoyl-[acp] <=> Octadecanoyl-[acyl-carrier protein]. (2E)-Octadecenoyl-[acp] + NADH + H+ <=> Octadecanoyl-[acyl-carrier protein] + NAD+ (R07765, EC 1.3.1.9). Catalysed by enoyl-[acyl-carrier protein] reductase I: lwe0952; enoyl-[acyl-carrier protein] reductase II: lwe0809.

Other genes on the map:
* acpA (lwe1825): acyl carrier protein [K02078]

Modules complete in this genome:
* Fatty acid biosynthesis, initiation (M00082)
* Fatty acid biosynthesis, elongation (M00083)
